UMP biosynthesis via de novo pathway in Singulisphaera acidiphila DSM 18658

Class: Pyrimidine metabolism. Proteins placed by automatic annotation (unreviewed entries).

Sub-pathway: (S)-dihydroorotate from bicarbonate
Step 1 of 3: carbamoyl-phosphate synthase (glutamine-hydrolyzing) (EC 6.3.5.5); glutaminase (EC 3.5.1.2). Genes: carA (Sinac_6803, L0DNQ1)
  hydrogencarbonate + L-glutamine + 2 ATP + H2O = carbamoyl phosphate + L-glutamate + 2 ADP + phosphate + 2 H(+) [RHEA:18633]
  L-glutamine + H2O = L-glutamate + NH4(+) [RHEA:15889]
Step 1 of 3: carbamoyl-phosphate synthase (glutamine-hydrolyzing) (EC 6.3.5.5); carbamoyl-phosphate synthase (ammonia) (EC 6.3.4.16). Genes: carB (Sinac_0210, L0D7N3), carB (Sinac_7091, L0DQG7)
  hydrogencarbonate + L-glutamine + 2 ATP + H2O = carbamoyl phosphate + L-glutamate + 2 ADP + phosphate + 2 H(+) [RHEA:18633]
  hydrogencarbonate + NH4(+) + 2 ATP = carbamoyl phosphate + 2 ADP + phosphate + 2 H(+) [RHEA:18029]
Step 2 of 3: aspartate carbamoyltransferase (EC 2.1.3.2). Genes: pyrB (Sinac_3037, L0DEP3)
  carbamoyl phosphate + L-aspartate = N-carbamoyl-L-aspartate + phosphate + H(+) [RHEA:20013]
Step 3 of 3: dihydroorotase (EC 3.5.2.3). Genes: pyrC (Sinac_3038, L0DF68), pyrC (Sinac_6922, L0DQ53)
  (S)-dihydroorotate + H2O = N-carbamoyl-L-aspartate + H(+) [RHEA:24296]

Sub-pathway: UMP from orotate
Step 1 of 2: orotate phosphoribosyltransferase (EC 2.4.2.10). Genes: pyrE (Sinac_1109, L0D9G1)
  orotidine 5'-phosphate + diphosphate = orotate + 5-phospho-alpha-D-ribose 1-diphosphate [RHEA:10380]
Step 2 of 2: orotidine-5'-phosphate decarboxylase (EC 4.1.1.23). Genes: pyrF (Sinac_6904, L0DQ41)
  orotidine 5'-phosphate + H(+) = UMP + CO2 [RHEA:11596]

Not placed at a step:
Member. Genes: pyrD (Sinac_0739, L0D6W5)
  (S)-dihydroorotate + A = orotate + AH2 [RHEA:18073]
